617123.56 (emmamglass/ProbioticsAndWomensHealth): One carbon pool by folate
Organism: Lachnoanaerobaculum umeaense
16 reactions and 14 genes.
The model file names no subsystems; reactions are grouped by the subsystem or pathway that their identifiers have in BiGG, VMH, KEGG or MetaCyc, so a group may be only a fragment of its pathway.
The model names genes by KEGG entries, such as lua:D4A81_05295. These are probably homologs, not this organism's own genes.

1. 5-Formyltetrahydrofolate Cyclo-Ligase (rxn32228_c), EC 6.3.3.2
   5-Formyltetrahydrofolate + ATP => 5-10-Methenyltetrahydrofolate + ADP + Phosphate  (cytosol)
   Genes: lua:D4A81_05295 or lki:LKI_09915 or rum:CK1_06990

2. Methenyltetrahydrofolate Cyclohydrolase (rxn35246_c), EC 3.5.4.9
   H+ + 10-Formyltetrahydrofolate <=> H2O + 5-10-Methenyltetrahydrofolate  (cytosol)
   Genes: lua:D4A81_05675

3. Methylenetetrahydrofolate Dehydrogenase (Nadp+) (rxn32777_c), EC 1.5.1.5
   NADPH + 5-10-Methenyltetrahydrofolate <=> 5-10-Methylenetetrahydrofolate + NADP  (cytosol)
   Genes: lua:D4A81_05675

4. 5-Methyltetrahydrofolate:Nad+ Oxidoreductase (rxn35346_c), EC 1.5.1.20
   NADH + H+ + 5-10-Methylenetetrahydrofolate <=> NAD + 5-Methyltetrahydrofolate  (cytosol)
   Genes: gpa:GPA_07170

5. 5,10-methylenetetrahydrofolate reductase (FADH)-(NADP) (rxn31870_c), EC 1.5.1.20
   NADPH + H+ + 5-10-Methylenetetrahydrofolate <=> NADP + 5-Methyltetrahydrofolate  (cytosol)
   Genes: gpa:GPA_07170

6. N2-Formyl-N1-(5-phospho-D-ribosyl)glycinamide formyltransferase (rxn35343_c), EC 2.1.2.2
   N-Formyl-GAR + 2 H+ + Tetrahydrofolate <=> GAR + H2O + 5-10-Methenyltetrahydrofolate  (cytosol)
   Genes: lua:D4A81_03060

7. 5-Formiminotetrahydrofolate ammonia-lyase (cyclizing) (rxn01654_c), EC 4.3.1.4
   5-Formiminotetrahydrofolate + 2 H+ <=> NH3 + 5-10-Methenyltetrahydrofolate  (cytosol)
   Genes: ttr:Tter_0694

8. 5-Formyltetrahydrofolate:L-glutamate N-formiminotransferase (rxn02283_c), EC 2.1.2.5
   L-Glutamate + 5-Formyltetrahydrofolate => N-Formyl-L-glutamate + H+ + Tetrahydrofolate  (cytosol)
   Genes: ttr:Tter_0694

9. Formate--Tetrahydrofolate Ligase (rxn31923_c), EC 6.3.4.3
   Formate + ATP + Tetrahydrofolate <=> 10-Formyltetrahydrofolate + ADP + Phosphate  (cytosol)
   Genes: asac:ATHSA_0965 or lua:D4A81_03790

10. 10-Formyltetrahydrofolate:L-methionyl-tRNA N-formyltransferase (rxn30128_c), EC 2.1.2.9
   L-Methionyl-tRNA + 10-Formyltetrahydrofolate <=> N-Formylmethionyl-tRNA + H+ + Tetrahydrofolate  (cytosol)
   Genes: lua:D4A81_03820 or eat:EAT1b_2867 or srb:P148_SR1C001G0826

11. 5,6,7,8-Tetrahydrofolate:Nadp+ Oxidoreductase (rxn12649_c), EC 1.5.1.3
   Folate + 2 NADPH + 2 H+ <=> 2 NADP + Tetrahydrofolate  (cytosol)
   Genes: magq:MGMAQ_1565 or lua:D4A81_07795

12. 5,6,7,8-tetrahydrofolate:NADP+ oxidoreductase (rxn30104_c), EC 1.5.1.3
   NADP + Tetrahydrofolate <=> NADPH + H+ + Dihydrofolate  (cytosol)
   Genes: magq:MGMAQ_1565 or lua:D4A81_07795

13. Dihydrofolate:NAD+ oxidoreductase (rxn01601_c), EC 1.5.1.3
   NAD + Dihydrofolate <=> NADH + H+ + Folate  (cytosol)
   Genes: magq:MGMAQ_1565 or lua:D4A81_07795

14. 5,6,7,8-Tetrahydrofolate:NAD+ oxidoreductase (rxn14120_c), EC 1.5.1.3
   2 NAD + Tetrahydrofolate <=> 2 NADH + 2 H+ + Folate  (cytosol)
   Genes: magq:MGMAQ_1565 or lua:D4A81_07795

15. Dihydrofolate:NADP+ oxidoreductase (rxn01602_c), EC 1.5.1.3
   NADP + Dihydrofolate <=> NADPH + H+ + Folate  (cytosol)
   Genes: magq:MGMAQ_1565 or lua:D4A81_07795

16. 5,6,7,8-Tetrahydrofolate:NAD+ oxidoreductase (rxn32434_c), EC 1.5.1.3
   NADH + H+ + Dihydrofolate <=> NAD + Tetrahydrofolate  (cytosol)
   Genes: magq:MGMAQ_1565 or lua:D4A81_07795

Genes: asac:ATHSA_0965, lua:D4A81_03790, lua:D4A81_03820, eat:EAT1b_2867, srb:P148_SR1C001G0826, lua:D4A81_05295, lki:LKI_09915, rum:CK1_06990, lua:D4A81_05675, lua:D4A81_03060, gpa:GPA_07170, magq:MGMAQ_1565, lua:D4A81_07795, ttr:Tter_0694